A KEGG organism pathway
Organism: Ceratosolen solmsi marchali (fig wasp) (Eukaryotes > Animals > Insects > Hymenoptera)
Projected from a reference pathway through KEGG orthologs, so not all of it need apply to this organism.

## Reactions
* Dolichyl phosphate D-mannose + [Protein]-L-serine => (Man)1 (Ser/Thr)1. Dolichyl phosphate D-mannose + [Protein]-L-serine <=> Dolichyl phosphate + G13027 (R07620, EC 2.4.1.109). Catalysed by dolichyl-phosphate-mannose-protein mannosyltransferase: twisted (105367610), rt (105369002).
* (GalNAc)1 (GlcNAc)1 (Man)1 (Rib-ol)1 (P)2 (Ser/Thr)1 => (GalNAc)1 (GlcNAc)1 (Man)1 (Rib-ol)2 (P)3 (Ser/Thr)1. G13093 + CDP-ribitol <=> G13094 + CMP (R12295, EC 2.7.8.-). Catalysed by fukutin-related protein: 105368268.
* (GalNAc)1 (GlcNAc)1 (Man)1 (Rib-ol)2 (Xyl)1 (P)3 (Ser/Thr)1 => (GalNAc)1 (GlcA)1 (GlcNAc)1 (Man)1 (Rib-ol)2 (Xyl)1 (P)3 (Ser/Thr)1. G13095 + UDP-D-glucuronate <=> G13096 + UDP (R12296, EC 2.4.1.-). Catalysed by beta-1,4-glucuronyltransferase 1: 105365154, 105366372.
* (GalNAc)1 (GlcA)1 (GlcNAc)1 (Man)1 (Rib-ol)2 (Xyl)1 (P)3 (Ser/Thr)1 => (GalNAc)1 (GlcA)1 (GlcNAc)1 (Man)1 (Rib-ol)2 (Xyl)2 (P)3 (Ser/Thr)1. G13096 + UDP-D-xylose <=> G13097 + UDP (R12297, EC 2.4.2.-). Catalysed by glycosyltransferase-like protein LARGE: 105363412.
* (GalNAc)1 (GlcA)1 (GlcNAc)1 (Man)1 (Rib-ol)2 (Xyl)2 (P)3 (Ser/Thr)1 => (GalNAc)1 (GlcA)2 (GlcNAc)1 (Man)1 (Rib-ol)2 (Xyl)2 (P)3 (Ser/Thr)1. G13097 + UDP-D-glucuronate <=> G13098 + UDP (R12298, EC 2.4.1.-). Catalysed by glycosyltransferase-like protein LARGE: 105363412.

## Compounds on the reference map, across all species
CTP; CDP-ribitol; D-Ribitol 5-phosphate; [Protein]-L-serine; Dolichyl phosphate D-mannose; (GlcNAc)1 (Man)1 (Ser/Thr)1; (Man)1 (Ser/Thr)1; (GlcNAc)2 (Man)1 (Ser/Thr)1; (Gal)1 (GlcA)1 (GlcNAc)1 (Man)1 (Ser/Thr)1; (Gal)2 (GlcA)1 (GlcNAc)2 (Man)1 (Ser/Thr)1; O-Mannose core M1; (Gal)1 (GlcNAc)1 (Man)1 (Neu5Ac)1 (Ser/Thr)1; O-Mannose core M2; (GlcNAc)1 (Man)1 (Ser/Thr)1; (Gal)1 (GlcA)1 (GlcNAc)1 (Man)1 (S)1 (Ser/Thr)1; (Gal)2 (GlcA)1 (GlcNAc)2 (Man)1 (S)1 (Ser/Thr)1; (Gal)2 (GlcNAc)2 (Man)1 (Neu5Ac)2 (Ser/Thr)1; O-mannose core M3; Phospho-core M3; (GalNAc)1 (GlcNAc)1 (Man)1 (Rib-ol)1 (P)2 (Ser/Thr)1; (GalNAc)1 (GlcNAc)1 (Man)1 (Rib-ol)2 (P)3 (Ser/Thr)1; (GalNAc)1 (GlcNAc)1 (Man)1 (Rib-ol)2 (Xyl)1 (P)3 (Ser/Thr)1; (GalNAc)1 (GlcA)1 (GlcNAc)1 (Man)1 (Rib-ol)2 (Xyl)1 (P)3 (Ser/Thr)1; (GalNAc)1 (GlcA)1 (GlcNAc)1 (Man)1 (Rib-ol)2 (Xyl)2 (P)3 (Ser/Thr)1; (GalNAc)1 (GlcA)2 (GlcNAc)1 (Man)1 (Rib-ol)2 (Xyl)2 (P)3 (Ser/Thr)1; (GalNAc)1 (GlcA)2 (GlcNAc)1 (Man)1 (Rib-ol)2 (Xyl)2 (*)1 (P)3 (Ser/Thr)1; (Gal)1 (GlcNAc)1 (LFuc)1 (Man)1 (Ser/Thr)1

This pathway is Mannose type O-glycan biosynthesis - Ceratosolen solmsi marchali (fig wasp).
KEGG pathway csol00515
Class: Metabolism > Glycan biosynthesis and metabolism

Biosynthesis of mammalian O-mannosyl glycans is initiated by the transfer of mannose from mannose-P-Dol to serine or threonine residue, followed by extensions with N-acetylglucosamine (GlcNAc) and galactose (Gal) to generate core M1, M2 and M3 glycans. Core M1 and M2 glycans can then be further attached by fucose residues, sialic acid terminals and sulfatded glucuroinc acid terminals. Core M3 glycan is involved in the synthesis of alpha-dystroglycan, a heavily glycosylated protein found in muscle and brain tissues. Core M3 glycan contains a tandem repeat of ribitol 5-phosphate (Rbo5P) and -alpha3-GlcA-beta3-Xyl- repeating structures. Defects of genes encoding core glycans and modified core M3 glycans are associated with various congenital diseases, such as muscular dystrophies caused by reduced O-mannosylation of alpha-dystroglycan in skeletal muscles.

## Related pathways
* N-Glycan biosynthesis
